Pantothenate/CoA biosynthesis in Roseovarius mucosus SMR3

Genome GCF_002080415.1 (Alphaproteobacteria); 6 of 13 orthologous groups present.

- PanB, Ketopantoate hydroxymethyltransferase (COG0413; EC 2.1.2.11): ROSMUCSMR3_RS12470 (WP_008279470.1, 275 aa)
- PanE, Ketopantoate reductase (COG1893; EC 1.1.1.169): ROSMUCSMR3_RS04975 (WP_081506634.1, 350 aa)
- PanC, Pantothenate synthetase (pantoate--beta-alanine ligase, AMP-forming) (COG0414; EC 6.3.2.1): ROSMUCSMR3_RS12465 (WP_081507503.1, 282 aa)
- CoaBC, Phosphopantothenoylcysteine synthetase (COG0452; EC 4.1.1.36;EC 6.3.2.5): ROSMUCSMR3_RS06130 (WP_008280742.1, 397 aa)
- CoaD, Phosphopantetheine adenylyltransferase (COG0669; EC 2.7.7.3): ROSMUCSMR3_RS17745 (WP_008280247.1, 163 aa)
- CoaE, Dephospho-CoA kinase (COG0237; EC 2.7.1.24): ROSMUCSMR3_RS10195 (WP_081507239.1, 206 aa)
Not found in this genome: PanD (COG0853), GadA (COG0076), aPPS (COG1701), CoaA (COG1072), PanK (COG5146), PoK (COG1829), CAB4 (COG1019)
